Amino Acid Metabolism in Pustulibacterium marinum CGMCC 1 12333
Subsystem of EMBL GEMs Pustulibacterium marinum CGMCC 1 12333, a genome-scale metabolic model of Pustulibacterium marinum CGMCC 1 12333. It holds 4 reactions and 3 genes.
The model file names no subsystems; reactions are grouped by the subsystem or pathway that their identifiers have in BiGG, VMH, KEGG or MetaCyc, so a group may be only a fragment of its pathway.

- L-Alanine + H2O + Nicotinamide adenine dinucleotide => H+ + Nicotinamide adenine dinucleotide - reduced + Ammonium + Pyruvate in the cytosol. L-alanine dehydrogenase (EC 1.4.1.1), encoded by WP_093022278.1.
- ATP + Coenzyme A + Indole 3 acetate => AMP + Diphosphate + S-2-(indol-3-yl)acetyl-CoA in the cytosol. Phenylacetate-CoA ligase (indoleacetate), encoded by WP_093025574.1.
- L-Glutamate 5-semialdehyde + H2O + Nicotinamide adenine dinucleotide => L-Glutamate + 2 H+ + Nicotinamide adenine dinucleotide - reduced in the cytosol. PUTA3 (EC 1.2.1.88), encoded by WP_093026205.1.
- L-Homoserine + O-Phospho-L-serine => O-Phospho-L-homoserine + L-Serine in the cytosol. Phosphoserine:homoserine phosphotransferase, no gene assigned.

Genes: WP_093022278.1, WP_093025574.1, WP_093026205.1